Pentose phosphate pathway in Thalassospira profundimaris WP0211
Subsystem of EMBL GEMs Thalassospira profundimaris WP0211, a genome-scale metabolic model of Thalassospira profundimaris WP0211. It holds 13 reactions and 11 genes.
The model file names no subsystems; reactions are grouped by the subsystem or pathway that their identifiers have in BiGG, VMH, KEGG or MetaCyc, so a group may be only a fragment of its pathway.

- D-Glucose 6-phosphate + Nicotinamide adenine dinucleotide phosphate <-> 6-phospho-D-glucono-1,5-lactone + H+ + Nicotinamide adenine dinucleotide phosphate - reduced in the cytosol. Glucose 6-phosphate dehydrogenase (EC 1.1.1.49), encoded by WP_008892137.1.
- 6-phospho-D-glucono-1,5-lactone + H2O -> 6-Phospho-D-gluconate + H+ in the cytosol. 6-phosphogluconolactonase (EC 3.1.1.31), encoded by WP_008892136.1.
- 6-Phospho-D-gluconate -> 2-Dehydro-3-deoxy-D-gluconate 6-phosphate + H2O in the cytosol. 6-phosphogluconate dehydratase (EC 4.2.1.12), encoded by WP_008892135.1.
- 2-Dehydro-3-deoxy-D-gluconate 6-phosphate -> Glyceraldehyde 3-phosphate + Pyruvate in the cytosol. 2-dehydro-3-deoxy-phosphogluconate aldolase (EC 4.1.2.55), encoded by WP_008892133.1.
- Glyceraldehyde 3-phosphate + Sedoheptulose 7-phosphate <-> D-Erythrose 4-phosphate + D-Fructose 6-phosphate in the cytosol. Transaldolase (EC 2.2.1.2), encoded by WP_008889757.1.
- Sedoheptulose 1,7-bisphosphate <-> Dihydroxyacetone phosphate + D-Erythrose 4-phosphate in the cytosol. Sedoheptulose 1,7-bisphosphate D-glyceraldehyde-3-phosphate-lyase (EC 4.1.2.13), encoded by WP_008891008.1.
- D-Erythrose 4-phosphate + D-Xylulose 5-phosphate <-> D-Fructose 6-phosphate + Glyceraldehyde 3-phosphate in the cytosol. Transketolase (EC 2.2.1.1), encoded by WP_008891367.1.
- Alpha-D-Ribose 5-phosphate + D-Xylulose 5-phosphate <-> Glyceraldehyde 3-phosphate + Sedoheptulose 7-phosphate in the cytosol. Transketolase (EC 2.2.1.1), encoded by WP_008891367.1.
- ATP + Sedoheptulose 7-phosphate -> ADP + H+ + Sedoheptulose 1,7-bisphosphate in the cytosol. Phosphofructokinase (s7p) (EC 2.7.1.11), encoded by WP_008891664.1.
- D-Glucose 6-phosphate <-> Beta D glucose 6 phosphate in the cytosol. Glucose 6 phosphate isomerase (EC 5.3.1.9), encoded by WP_008891840.1.
- Nicotinamide adenine dinucleotide phosphate + Beta D glucose 6 phosphate -> 6-phospho-D-glucono-1,5-lactone + H+ + Nicotinamide adenine dinucleotide phosphate - reduced in the cytosol. Beta-D-Glucose-6-phosphate NADP+ 1-oxoreductase (EC 1.1.1.49), encoded by WP_008892137.1.
- Alpha-D-Ribose 5-phosphate <-> D-Ribulose 5-phosphate in the cytosol. Ribose-5-phosphate isomerase (EC 5.3.1.6), encoded by WP_008891111.1.
- D-Ribulose 5-phosphate <-> D-Xylulose 5-phosphate in the cytosol. Ribulose 5-phosphate 3-epimerase (EC 5.1.3.1), encoded by WP_008888597.1.

Genes: WP_008892133.1, WP_008892135.1, WP_008891008.1, WP_008892137.1, WP_008891840.1, WP_008891664.1, WP_008892136.1, WP_008888597.1, WP_008891111.1, WP_008889757.1, WP_008891367.1